# Terpenoid backbone biosynthesis - Halomonas chromatireducens
KEGG pathway hco00900
Organism: Halomonas chromatireducens (Prokaryotes > Bacteria > other Gammaproteobacteria > Halomonas)
Projected from a reference pathway through KEGG orthologs, so not all of it need apply to this organism.
Class: Metabolism > Metabolism of terpenoids and polyketides

C5 isoprenoid biosynthesis, non-mevalonate pathway (module M00096, partly present)
1) D-Glyceraldehyde 3-phosphate + Pyruvate <=> 1-Deoxy-D-xylulose 5-phosphate. Pyruvate + D-Glyceraldehyde 3-phosphate <=> 1-Deoxy-D-xylulose 5-phosphate + CO2 (R05636, EC 2.2.1.7). Catalysed by 1-deoxy-D-xylulose-5-phosphate synthase: dxs (LOKO_00960).
2) 1-Deoxy-D-xylulose 5-phosphate => 2-C-Methyl-D-erythritol 4-phosphate. 2-C-Methyl-D-erythritol 4-phosphate + NADP+ <=> 1-Deoxy-D-xylulose 5-phosphate + NADPH + H+ (R05688, EC 1.1.1.267). Catalysed by 1-deoxy-D-xylulose-5-phosphate reductoisomerase: dxr (LOKO_02975).
3) 2-C-Methyl-D-erythritol 4-phosphate => 4-(Cytidine 5'-diphospho)-2-C-methyl-D-erythritol. 2-C-Methyl-D-erythritol 4-phosphate + CTP <=> 4-(Cytidine 5'-diphospho)-2-C-methyl-D-erythritol + Diphosphate (R05633, EC 2.7.7.60). Catalysed by 2-C-methyl-D-erythritol 4-phosphate cytidylyltransferase: ispD (LOKO_03474).
4) 4-(Cytidine 5'-diphospho)-2-C-methyl-D-erythritol => 2-Phospho-4-(cytidine 5'-diphospho)-2-C-methyl-D-erythritol. 4-(Cytidine 5'-diphospho)-2-C-methyl-D-erythritol + ATP <=> 2-Phospho-4-(cytidine 5'-diphospho)-2-C-methyl-D-erythritol + ADP (R05634, EC 2.7.1.148). Catalysed by 4-diphosphocytidyl-2-C-methyl-D-erythritol kinase: ispE (LOKO_01134).
5) 2-Phospho-4-(cytidine 5'-diphospho)-2-C-methyl-D-erythritol => 2-C-Methyl-D-erythritol 2,4-cyclodiphosphate. 2-Phospho-4-(cytidine 5'-diphospho)-2-C-methyl-D-erythritol <=> 2-C-Methyl-D-erythritol 2,4-cyclodiphosphate + CMP (R05637, EC 4.6.1.12). Catalysed by 2-C-methyl-D-erythritol 2,4-cyclodiphosphate synthase: ispF (LOKO_03473).
6) 2-C-Methyl-D-erythritol 2,4-cyclodiphosphate => 1-Hydroxy-2-methyl-2-butenyl 4-diphosphate. 2-C-Methyl-D-erythritol 2,4-cyclodiphosphate + 2 Reduced ferredoxin <=> 1-Hydroxy-2-methyl-2-butenyl 4-diphosphate + H2O + 2 Oxidized ferredoxin (R08689, EC 1.17.7.1). Catalysed by (E)-4-hydroxy-3-methylbut-2-enyl-diphosphate synthase: ispG (LOKO_00234). Alternatively: 1-Hydroxy-2-methyl-2-butenyl 4-diphosphate + H2O + Oxidized flavodoxin <=> 2-C-Methyl-D-erythritol 2,4-cyclodiphosphate + Reduced flavodoxin (R10859, EC 1.17.7.3). Catalysed by (E)-4-hydroxy-3-methylbut-2-enyl-diphosphate synthase: ispG.
7) 1-Hydroxy-2-methyl-2-butenyl 4-diphosphate => Isopentenyl diphosphate. 1-Hydroxy-2-methyl-2-butenyl 4-diphosphate + 2 Reduced ferredoxin + 2 H+ <=> Isopentenyl diphosphate + 2 Oxidized ferredoxin + H2O (R05884, EC 1.17.7.4). Catalysed by 4-hydroxy-3-methylbut-2-en-1-yl diphosphate reductase: ispH_1 (LOKO_00178), ispH_2 (LOKO_03349).
8) Isopentenyl diphosphate <=> Dimethylallyl diphosphate. Reaction R01123. No gene is listed for this step.

C10-C20 isoprenoid biosynthesis, bacteria (module M00364, partly present)
1) Dimethylallyl diphosphate + Isopentenyl diphosphate => Geranyl diphosphate. Dimethylallyl diphosphate + Isopentenyl diphosphate <=> Diphosphate + Geranyl diphosphate (R01658, EC 2.5.1.1). Catalysed by geranylgeranyl diphosphate synthase, type II: ispA (LOKO_00961).
2) Geranyl diphosphate + Isopentenyl diphosphate => trans,trans-Farnesyl diphosphate. Geranyl diphosphate + Isopentenyl diphosphate <=> Diphosphate + trans,trans-Farnesyl diphosphate (R02003, EC 2.5.1.10). Catalysed by geranylgeranyl diphosphate synthase, type II: ispA.
3) trans,trans-Farnesyl diphosphate + Isopentenyl diphosphate => Geranylgeranyl diphosphate. trans,trans-Farnesyl diphosphate + Isopentenyl diphosphate <=> Diphosphate + Geranylgeranyl diphosphate (R02061, EC 2.5.1.29). Catalysed by geranylgeranyl diphosphate synthase, type II: ispA.

Further reactions
- Acetyl-CoA <=> Acetoacetyl-CoA. 2 Acetyl-CoA <=> CoA + Acetoacetyl-CoA (R00238, EC 2.3.1.9). Catalysed by acetyl-CoA C-acetyltransferase: thlA_1 (LOKO_02577), pcaF_2 (LOKO_03382), thlA_2 (LOKO_03413), bktB (LOKO_03638).
- trans-Anhydromevalonate 5-phosphate => Isopentenyl phosphate. trans-Anhydromevalonate 5-phosphate <=> Isopentenyl phosphate + CO2 (R12895, EC 4.1.1.126). Catalysed by flavin prenyltransferase: LOKO_01248.
- 1-Hydroxy-2-methyl-2-butenyl 4-diphosphate => Dimethylallyl diphosphate. Dimethylallyl diphosphate + 2 Oxidized ferredoxin + H2O <=> 1-Hydroxy-2-methyl-2-butenyl 4-diphosphate + 2 Reduced ferredoxin + 2 H+ (R08210, EC 1.17.7.4). Catalysed by 4-hydroxy-3-methylbut-2-en-1-yl diphosphate reductase: ispH_1, ispH_2.
- trans,trans-Farnesyl diphosphate => di-trans,poly-cis-Undecaprenyl diphosphate. trans,trans-Farnesyl diphosphate + 8 Isopentenyl diphosphate <=> di-trans,poly-cis-Undecaprenyl diphosphate + 8 Diphosphate (R06447, EC 2.5.1.31). Catalysed by undecaprenyl diphosphate synthase: ispU (LOKO_02977).
- trans,trans-Farnesyl diphosphate => all-trans-Octaprenyl diphosphate. trans,trans-Farnesyl diphosphate + 5 Isopentenyl diphosphate <=> all-trans-Octaprenyl diphosphate + 5 Diphosphate (R09248, EC 2.5.1.90). Catalysed by octaprenyl-diphosphate synthase: ispB (LOKO_00167).
